Biosynthesis of various antibiotics - Nocardia brasiliensis
KEGG pathway nbr00998
Organism: Nocardia brasiliensis (Prokaryotes > Bacteria > Actinomycetota > Nocardia)
Genes are placed on KEGG's reference pathway by orthology. The organism may not use every step.
Class: Metabolism > Biosynthesis of other secondary metabolites

[Reactions]
Anthraniloyl-CoA => 2-Methylquinolin-4-ol. Anthraniloyl-CoA + 2 Malonyl-CoA <=> 2-Methylquinolin-4-ol + 3 CO2 + 3 CoA (R12049, EC 2.3.1.-). Catalysed by acyl carrier protein: O3I_009080, acpP (O3I_010640), acpP (O3I_010900), O3I_016370, O3I_017035, O3I_022670, O3I_026140, O3I_029040, O3I_041665.
Phosphoenolpyruvate <=> 3-Phosphonopyruvate (R00661, EC 5.4.2.9). Catalysed by phosphoenolpyruvate phosphomutase: O3I_021395.
3-Phosphonopyruvate => Phosphonoacetaldehyde. 3-Phosphonopyruvate <=> Phosphonoacetaldehyde + CO2 (R04053, EC 4.1.1.82). Catalysed by phosphonopyruvate decarboxylase: O3I_021400.
L-Aspartate => (2S)-2-Nitrobutanedioate. L-Aspartate + 3 NADPH + 3 H+ + 3 Oxygen <=> (2S)-2-Nitrobutanedioate + 3 NADP+ + 4 H2O (R12907, EC 1.14.13.248). Catalysed by L-aspartate N-monooxygenase (nitrosuccinate-forming): O3I_033190.
